Organism: Dictyostelium discoideum

Inferred computationally, by protein orthology, from the curated human pathway; names of forms and residue numbers follow that pathway's proteins.

Steps:

Step 1. UBIA1D prenylates menadione to form MK4 (vitamin K hydroquinone)
Reaction: GGPP + menadione => MK4 + PPi
Takes place in: endoplasmic reticulum lumen
Catalyst: UBIAD1 [endoplasmic reticulum membrane], prenyltransferase activity (EC 2.5.1)
Where:
  GGPP = geranylgeranyl diphosphate(3-)
  MK4 = menaquinone-4
References, PMID: 25874989, 20953171, 24085302, 25742604

Members (1): ubiad1

Pathway: Metabolism of vitamin K
Reactome R-DDI-6806664; GO: vitamin K metabolic process (GO:0042373)

Part of: Metabolism of fat-soluble vitamins

References, PMID: 23928358, 9845520, 24085302, 22516726, 24489112, 25753038, 24532791